Valine, leucine and isoleucine degradation - Candidatus Solibacter usitatus
KEGG pathway sus00280
Organism: Candidatus Solibacter usitatus (Prokaryotes > Bacteria > Acidobacteriota > Solibacter)
Projected from a reference pathway through KEGG orthologs, so not all of it need apply to this organism.
Class: Metabolism > Amino acid metabolism

Propanoyl-CoA metabolism, propanoyl-CoA => succinyl-CoA (module M00741, partly present):
1) Propanoyl-CoA => (S)-Methylmalonyl-CoA. ATP + Propanoyl-CoA + HCO3- <=> ADP + Orthophosphate + (S)-Methylmalonyl-CoA (R01859, EC 6.4.1.3). Catalysed by propionyl-CoA carboxylase beta subunit: Acid_1492.
2) (S)-Methylmalonyl-CoA <=> (R)-Methylmalonyl-CoA. (R)-Methylmalonyl-CoA <=> (S)-Methylmalonyl-CoA (R02765, EC 5.1.99.1). Catalysed by methylmalonyl-CoA/ethylmalonyl-CoA epimerase: Acid_6957.
3) (R)-Methylmalonyl-CoA <=> Succinyl-CoA (R00833, EC 5.4.99.2). Catalysed by methylmalonyl-CoA mutase: Acid_6955, Acid_6956; methylmalonyl-CoA mutase, N-terminal domain: Acid_6472, Acid_7412; methylmalonyl-CoA mutase, C-terminal domain: Acid_6471.

Further reactions:
- L-Leucine <=> 4-Methyl-2-oxopentanoate. L-Leucine + 2-Oxoglutarate <=> 4-Methyl-2-oxopentanoate + L-Glutamate (R01090, EC 2.6.1.42). Catalysed by branched-chain amino acid aminotransferase: Acid_5573, Acid_7670.
- 4-Methyl-2-oxopentanoate + Thiamin diphosphate => 3-Methyl-1-hydroxybutyl-ThPP. 4-Methyl-2-oxopentanoate + Thiamin diphosphate <=> 3-Methyl-1-hydroxybutyl-ThPP + CO2 (R07601, EC 1.2.4.4). Catalysed by 2-oxoisovalerate dehydrogenase E1 component: Acid_2937, Acid_3687.
- 3-Methyl-1-hydroxybutyl-ThPP + Enzyme N6-(lipoyl)lysine <=> [Dihydrolipoyllysine-residue (2-methylpropanoyl)transferase] S-(3-methylbutanoyl)dihydrolipoyllysine + Thiamin diphosphate (R07602, EC 1.2.4.4). Catalysed by 2-oxoisovalerate dehydrogenase E1 component: Acid_2937, Acid_3687.
- Enzyme N6-(dihydrolipoyl)lysine => Enzyme N6-(lipoyl)lysine. Enzyme N6-(dihydrolipoyl)lysine + NAD+ <=> Enzyme N6-(lipoyl)lysine + NADH + H+ (R07618, EC 1.8.1.4). Catalysed by dihydrolipoyl dehydrogenase: Acid_0912.
- 3-Methylbutanoyl-CoA => 3-Methylcrotonyl-CoA. 3-Methylbutanoyl-CoA + FAD <=> 3-Methylcrotonyl-CoA + FADH2 (R04095, EC 1.3.8.7). Catalysed by acyl-CoA dehydrogenase: Acid_3078.
- 4-Methyl-2-oxopentanoate => 3-Methylbutanoyl-CoA. 4-Methyl-2-oxopentanoate + CoA + 2 Oxidized ferredoxin <=> 3-Methylbutanoyl-CoA + CO2 + 2 Reduced ferredoxin + H+ (R08566, EC 1.2.7.7). Catalysed by 2-oxoisovalerate ferredoxin oxidoreductase alpha subunit: Acid_1871; 2-oxoisovalerate ferredoxin oxidoreductase beta subunit: Acid_1870.
- 3-Methyl-2-oxobutanoic acid + Thiamin diphosphate => 2-Methyl-1-hydroxypropyl-ThPP. 3-Methyl-2-oxobutanoic acid + Thiamin diphosphate <=> 2-Methyl-1-hydroxypropyl-ThPP + CO2 (R07599, EC 1.2.4.4). Catalysed by 2-oxoisovalerate dehydrogenase E1 component: Acid_2937, Acid_3687.
- 2-Methyl-1-hydroxypropyl-ThPP + Enzyme N6-(lipoyl)lysine <=> [Dihydrolipoyllysine-residue (2-methylpropanoyl)transferase] S-(2-methylpropanoyl)dihydrolipoyllysine + Thiamin diphosphate (R07600, EC 1.2.4.4). Catalysed by 2-oxoisovalerate dehydrogenase E1 component: Acid_2937, Acid_3687.
- (S)-3-Methyl-2-oxopentanoic acid + Thiamin diphosphate => 2-Methyl-1-hydroxybutyl-ThPP. (S)-3-Methyl-2-oxopentanoic acid + Thiamin diphosphate <=> 2-Methyl-1-hydroxybutyl-ThPP + CO2 (R07603, EC 1.2.4.4). Catalysed by 2-oxoisovalerate dehydrogenase E1 component: Acid_2937, Acid_3687.
- Enzyme N6-(lipoyl)lysine + 2-Methyl-1-hydroxybutyl-ThPP => [Dihydrolipoyllysine-residue (2-methylpropanoyl)transferase] S-(2-methylbutanoyl)dihydrolipoyllysine + Thiamin diphosphate. 2-Methyl-1-hydroxybutyl-ThPP + Enzyme N6-(lipoyl)lysine <=> [Dihydrolipoyllysine-residue (2-methylpropanoyl)transferase] S-(2-methylbutanoyl)dihydrolipoyllysine + Thiamin diphosphate (R07604, EC 1.2.4.4). Catalysed by 2-oxoisovalerate dehydrogenase E1 component: Acid_2937, Acid_3687.
- (S)-2-Methylbutanoyl-CoA => 2-Methylbut-2-enoyl-CoA. (S)-2-Methylbutanoyl-CoA + Acceptor <=> 2-Methylbut-2-enoyl-CoA + Reduced acceptor (R03172, EC 1.3.8.5, 1.3.8.7). Catalysed by acyl-CoA dehydrogenase: Acid_3078; short-chain 2-methylacyl-CoA dehydrogenase: Acid_5310.
- 2-Methylacetoacetyl-CoA => Propanoyl-CoA + Acetyl-CoA. Propanoyl-CoA + Acetyl-CoA <=> CoA + 2-Methylacetoacetyl-CoA (R00927, EC 2.3.1.16). Catalysed by acetyl-CoA acyltransferase: Acid_5545, Acid_5695.
- Acetyl-CoA <=> Acetoacetyl-CoA. 2 Acetyl-CoA <=> CoA + Acetoacetyl-CoA (R00238, EC 2.3.1.16, 2.3.1.9). Catalysed by acetyl-CoA C-acetyltransferase: Acid_6581; acetyl-CoA acyltransferase: Acid_5545, Acid_5695.
- 2-Methylpropanoyl-CoA => 2-Methylprop-2-enoyl-CoA. 2-Methylpropanoyl-CoA + Acceptor <=> 2-Methylprop-2-enoyl-CoA + Reduced acceptor (R02661, EC 1.3.8.5, 1.3.8.7). Catalysed by acyl-CoA dehydrogenase: Acid_3078; short-chain 2-methylacyl-CoA dehydrogenase: Acid_5310.
- (S)-Methylmalonate semialdehyde => Methylmalonate. (S)-Methylmalonate semialdehyde + NAD+ + H2O <=> Methylmalonate + NADH + H+ (R03869, EC 1.2.1.3). Catalysed by aldehyde dehydrogenase (NAD+): Acid_6729.
- L-Valine <=> 3-Methyl-2-oxobutanoic acid. L-Valine + 2-Oxoglutarate <=> 3-Methyl-2-oxobutanoic acid + L-Glutamate (R01214, EC 2.6.1.42). Catalysed by branched-chain amino acid aminotransferase: Acid_5573, Acid_7670.
- 3-Methyl-2-oxobutanoic acid => 2-Methylpropanoyl-CoA. 3-Methyl-2-oxobutanoic acid + CoA + 2 Oxidized ferredoxin <=> 2-Methylpropanoyl-CoA + CO2 + 2 Reduced ferredoxin + H+ (R07160, EC 1.2.7.7). Catalysed by 2-oxoisovalerate ferredoxin oxidoreductase alpha subunit: Acid_1871; 2-oxoisovalerate ferredoxin oxidoreductase beta subunit: Acid_1870.
- 2-Methyl-3-oxopropanoate => Propanoyl-CoA. 2-Methyl-3-oxopropanoate + CoA + NAD+ <=> Propanoyl-CoA + CO2 + NADH + H+ (R00922, EC 1.2.1.27). Catalysed by malonate-semialdehyde dehydrogenase (acetylating) / methylmalonate-semialdehyde dehydrogenase: Acid_0680.
- (S)-3-Methyl-2-oxopentanoic acid => (S)-2-Methylbutanoyl-CoA. (S)-3-Methyl-2-oxopentanoic acid + CoA + 2 Oxidized ferredoxin <=> (S)-2-Methylbutanoyl-CoA + CO2 + 2 Reduced ferredoxin + H+ (R08567, EC 1.2.7.7). Catalysed by 2-oxoisovalerate ferredoxin oxidoreductase alpha subunit: Acid_1871; 2-oxoisovalerate ferredoxin oxidoreductase beta subunit: Acid_1870.
- L-Isoleucine <=> (S)-3-Methyl-2-oxopentanoic acid. L-Isoleucine + 2-Oxoglutarate <=> (S)-3-Methyl-2-oxopentanoic acid + L-Glutamate (R02199, EC 2.6.1.42). Catalysed by branched-chain amino acid aminotransferase: Acid_5573, Acid_7670.

Compounds on the reference map, across all species:
Acetyl-CoA; Thiamin diphosphate; Succinyl-CoA; Propanoyl-CoA; L-Leucine; 3-Methyl-2-oxobutanoic acid; Acetoacetate; L-Valine; 4-Methyl-2-oxopentanoate; Acetoacetyl-CoA; 2-Methyl-3-oxopropanoate; (S)-3-Hydroxy-3-methylglutaryl-CoA; L-Isoleucine; 2-Methylpropanoyl-CoA; (S)-3-Methyl-2-oxopentanoic acid; (S)-Methylmalonyl-CoA; (R)-3-Amino-2-methylpropanoate; (R)-Methylmalonyl-CoA; Methylmalonate; 3-Methylbutanoyl-CoA; 3-Methylcrotonyl-CoA; 3-Methylglutaconyl-CoA; L-3-Aminoisobutanoate; 2-Methylacetoacetyl-CoA; 2-Methylbut-2-enoyl-CoA; 2-Methylprop-2-enoyl-CoA; (2S,3S)-3-Hydroxy-2-methylbutanoyl-CoA; Branched chain fatty acid; 3-Hydroxyisovaleryl-CoA; (S)-3-Hydroxyisobutyryl-CoA; (S)-3-Hydroxyisobutyrate; (S)-Methylmalonate semialdehyde; Enzyme N6-(lipoyl)lysine; Enzyme N6-(dihydrolipoyl)lysine; 3-Methyl-1-hydroxybutyl-ThPP; [Dihydrolipoyllysine-residue (2-methylpropanoyl)transferase] S-(3-methylbutanoyl)dihydrolipoyllysine; 2-Methyl-1-hydroxypropyl-ThPP; [Dihydrolipoyllysine-residue (2-methylpropanoyl)transferase] S-(2-methylpropanoyl)dihydrolipoyllysine; 2-Methyl-1-hydroxybutyl-ThPP; [Dihydrolipoyllysine-residue (2-methylpropanoyl)transferase] S-(2-methylbutanoyl)dihydrolipoyllysine; (S)-2-Methylbutanoyl-CoA; 3-Hydroxyisovalerate

Related pathways:
- Citrate cycle (TCA cycle); Pyrimidine metabolism; Valine, leucine and isoleucine biosynthesis; Propanoate metabolism; Terpenoid backbone biosynthesis
